Transmission across Chemical Synapses

Organism: Caenorhabditis elegans
Source: Reactome R-CEL-112315; GO: chemical synaptic transmission (GO:0007268)

Inferred computationally, by protein orthology, from the curated human pathway; names of forms and residue numbers follow that pathway's proteins.

Part of: Neuronal System
Child pathways:
- Presynaptic depolarization and calcium channel opening (followed by: Neurotransmitter release cycle)
- Neurotransmitter release cycle (followed by: Neurotransmitter receptors and postsynaptic signal transmission; Neurotransmitter uptake and metabolism In glial cells; Neurotransmitter clearance)
- Neurotransmitter uptake and metabolism In glial cells (followed by: Neurotransmitter release cycle)
- Neurotransmitter clearance
- Neurotransmitter receptors and postsynaptic signal transmission

Participating genes (sub-pathways included) (233): A0A0K3AWD3, A0A238UKL7, B0252.3, B0361.11, B0563.7, C06H5.6, C44C10.3, C46C2.2, F17C11.12, F23F12.13, F23F12.3/F23F12.1, F28C10.3, F32H5.4, F45E10.2, K11D9.3, Q9BKR9, T09B4.4, T12B3.2, T22F7.1, Y51A2D.18, Y55D5A.3, Y57G11C.23, Y66D12A.13, ZK892.3, acc-1, acc-2, acc-3, acc-4, ace-1, acr-10, acr-11, acr-12, acr-14, acr-15, acr-16, acr-17, acr-18, acr-19, acr-2, acr-20, acr-21, acr-23, acr-24, acr-25, acr-3, acr-5, acr-6, acr-7, acr-8, acr-9, acy-1, acy-2, acy-3, acy-4, aex-4, alh-1, alh-7, atn-1, avr-14, avr-15, cal-1, cal-2, cal-3, cal-4, cat-1, ccb-1, ccb-2, cest-26, cha-1, cho-1, ckk-1, cmk-1, cpx-1, crh-1, cup-4, deg-3, des-2, dlg-1, dnj-14, eat-2, eat-4, exp-1, gab-1, gbb-1, gbb-2, glc-1, glc-2, glc-3, glc-4, gln-1, gln-2, gln-3, gln-5, gln-6, glna-1, glna-2, glna-3, glr-1, glr-2, glr-3, glr-4, glr-5, glr-6, glr-7, glt-1, glt-3, glt-4, glt-5, glt-6, glt-7, gpa-16, gpa-18, gpa-4, gpa-5, gpa-6, gpb-1, gpb-2, gpc-1, gpc-2, gsa-1, gta-1, irk-1, irk-2, irk-3, kin-1, kin-2, lev-1, lev-8, lgc-1, lgc-10, lgc-11, lgc-12, lgc-13, lgc-14, lgc-15, lgc-16, lgc-17, lgc-18, lgc-19, lgc-20, lgc-21, lgc-22, lgc-23, lgc-24, lgc-25, lgc-26, lgc-27, lgc-28, lgc-29, lgc-30, lgc-31, lgc-32, lgc-33, lgc-34, lgc-35, lgc-36, lgc-37, lgc-38, lgc-39, lgc-4, lgc-41, lgc-43, lgc-44, lgc-45, lgc-46, lgc-47, lgc-48, lgc-49, lgc-5, lgc-50, lgc-51, lgc-52, lgc-53, lgc-54, lgc-55, lgc-56, lgc-57, lgc-58, lgc-6, lgc-7, lgc-8, lgc-9, lin-10, lin-2, lin-7, mod-1, mod-5, ncs-2, nmr-1, nmr-2, oat-1, oct-1, oct-2, pat-10, pbo-5, pbo-6, pes-23, praf-3, rab-3, ric-4, rimb-1, rskn-1, snb-1, snb-2, snb-5, snb-6, snb-7, snf-11, snn-1, snt-1, stg-1, stg-2, str-176, suex-2, syd-2, tag-180, tnc-2, unc-10, unc-13, unc-17, unc-18, unc-2, unc-25, unc-29, unc-36, unc-38, unc-43, unc-47, unc-49, unc-63, unc-64, vglu-2, vglu-3